# Photosynthesis > photorespiration > aminotransferase activities > glutamate-glyoxylate transaminase

Organism: Lotus japonicus
Source: MapMan bin assignment (PLAZA 5.0)

Genes assigned to this bin (1):
- Lj2g0008314

Identifier: 1.3.3.1
Parent bin: Photosynthesis > photorespiration > aminotransferase activities
